Organism: Bacteroides sp. 1_1_30
Category: Metabolite Pathway / Metabolic
Propagated by homology from SMP0002040

Summary:
Uracil is a pyrimidine nucleobase found in RNA, and can be used as a source of nitrogen for E. coli. There are at least three pathways through which uracil is degraded. This one begins with uracil, which originates from purine degradation. The putative monooxygenase enzyme rutA catalyzes the breakdown of uracil into peroxyaminoacrylate, using FMNH2 as a cofactor. Peroxyaminoacrylate is then broken down into both carbamic acid and 3-aminoacrylate following the addition of a water molecule by the putative isochorismatase family protein rutB. Carbamic acid can then spontaneously, with the addition of a hydrogen ion, split into an ammonium ion and a molecule of carbon dioxide. 3-aminoacrylate, on the other hand, is catalyzed by the UPF0076 protein rutC to form 2-aminoacrylic acid. This compound enters into a reaction catalyzed by protein rutD, which adds a water molecule and hydrogen ion and forms malonic semialdehyde with ammonium being a byproduct. Finally, the putative NADH dehydrogenase/NAD(P)H nitroreductase rutE complex converts malonic semialdehyde into hydroxypropionic acid, which is then used to form other necessary chemicals. The ammonium ions produced will be the important source of nitrogen for the bacteria.

Compounds and other labels in the diagram:
2-Aminoacrylic acid; 3-Aminoacrylate; Ammonium; an unknown oxidized electron acceptor; an unknown reduced electron acceptor; Carbamic acid; Carbon dioxide; Flavin Mononucleotide; FMNH2; Hydrogen Ion; Hydroxypropionic acid; Malonic semialdehyde; NADP; NADPH; Oxygen; Peroxyaminoacrylate; Protein; Uracil; Water

Pathway: Uracil Degradation III (SMP0470575, PW490856)